L-phenylalanine degradation in Streptomyces collinus Tu 365

Class: Amino-acid degradation. Proteins placed by automatic annotation (unreviewed entries).

Sub-pathway: acetoacetate and fumarate from L-phenylalanine
Step 4 of 6: homogentisate 1,2-dioxygenase (EC 1.13.11.5). Genes: hmgA (B446_08895, S5UNI5)
  homogentisate + O2 = 4-maleylacetoacetate + H(+) [RHEA:15449]

Not placed at a step:
Other members. Genes: B446_21570 (S5UZD4)
